Tricarboxylic acid cycle in Mycolicibacterium diernhoferi

Class: Carbohydrate metabolism. Proteins placed by automatic annotation (unreviewed entries).

Sub-pathway: succinyl-CoA from 2-oxoglutarate (dehydrogenase route)
Step 1 of 1: dihydrolipoyllysine-residue succinyltransferase (EC 2.3.1.61); oxoglutarate dehydrogenase (succinyl-transferring) (EC 1.2.4.2); 2-oxoglutarate decarboxylase (EC 4.1.1.71); 2-hydroxy-3-oxoadipate synthase (EC 2.2.1.5). Genes: kgd (CRI78_12045, A0A1Q4H8G5)
  N(6)-[(R)-dihydrolipoyl]-L-lysyl-[protein] + succinyl-CoA = N(6)-[(R)-S(8)-succinyldihydrolipoyl]-L-lysyl-[protein] + CoA [RHEA:15213]
  N(6)-[(R)-lipoyl]-L-lysyl-[protein] + 2-oxoglutarate + H(+) = N(6)-[(R)-S(8)-succinyldihydrolipoyl]-L-lysyl-[protein] + CO2 [RHEA:12188]
  2-oxoglutarate + H(+) = succinate semialdehyde + CO2 [RHEA:10524]
  glyoxylate + 2-oxoglutarate + H(+) = 2-hydroxy-3-oxoadipate + CO2 [RHEA:14341]

Sub-pathway: succinate from succinyl-CoA (ligase route)
Step 1 of 1: succinate--CoA ligase (ADP-forming) (EC 6.2.1.5); succinate--CoA ligase (GDP-forming) (EC 6.2.1.4). Genes: sucD (CRI78_17300, A0A1Q4H6H9), sucC (CRI78_17295, A0A1Q4H6N4)
  succinate + ATP + CoA = succinyl-CoA + ADP + phosphate [RHEA:17661]
  GTP + succinate + CoA = succinyl-CoA + GDP + phosphate [RHEA:22120]

Sub-pathway: fumarate from succinate (eukaryal route)
Step 1 of 1: succinate dehydrogenase (EC 1.3.5.1). Genes: CRI78_27805 (A0A1Q4HFI3)
  a quinone + succinate = fumarate + a quinol [RHEA:40523]

Sub-pathway: (S)-malate from fumarate
Step 1 of 1: fumarate hydratase (EC 4.2.1.2). Genes: aspA (CRI78_06650, A0A1Q4H9L6)
  (S)-malate = fumarate + H2O [RHEA:12460]

Sub-pathway: oxaloacetate from (S)-malate (quinone route)
Step 1 of 1: malate dehydrogenase (quinone) (EC 1.1.5.4). Genes: mqo (CRI78_01550, A0A1Q4HGM5), mqo (CRI78_23605, A0A1Q4HM98)
  (S)-malate + a quinone = a quinol + oxaloacetate [RHEA:46012]

Sub-pathway: isocitrate from oxaloacetate
Step 1 of 2: citrate synthase (unknown stereospecificity) (EC 2.3.3.16); citrate (Si)-synthase (EC 2.3.3.1). Genes: CRI78_17920 (A0A1T3WES4)
  oxaloacetate + acetyl-CoA + H2O = citrate + CoA + H(+) [RHEA:16845]
Step 2 of 2: aconitate hydratase (EC 4.2.1.3); 2-methylisocitrate dehydratase (EC 4.2.1.99). Genes: acnA (CRI78_04170, A0A1T3WGS6)
  citrate = D-threo-isocitrate [RHEA:10336]
  (2S,3R)-3-hydroxybutane-1,2,3-tricarboxylate = 2-methyl-cis-aconitate + H2O [RHEA:17941]

Not placed at a step:
Other members. Genes: CRI78_17940 (A0A1Q4H604)
